Organism: Carpinus fangiana
Source: MapMan bin assignment (PLAZA 5.0)

Genes assigned to this bin (5):
Cfa007680 Cfa019352 Cfa016523 Cfa016521 Cfa016522

MapMan bin: Protein modification > phosphorylation > protein aspartate phosphatase superfamily > FCP phosphatase families > subcluster I phosphatase
Identifier: 18.4.26.1.7
Parent bin: Protein modification > phosphorylation > protein aspartate phosphatase superfamily > FCP phosphatase families
